Organism: Methanolobus zinderi DSM 21339, genome GCF_013388255.1 (Euryarchaeota); 3 of 8 orthologous groups of one pathway present.

- PdxB, 4-phosphoerythronate dehydrogenase (COG1052; EC 1.1.1.290): HWN40_RS00255 (WP_176963879.1, 326 aa), HWN40_RS06830 (WP_176965033.1, 320 aa)
- SNZ1, Pyridoxal 5'-phosphate synthase subunit PdxS (COG0214; EC 4.3.3.6): HWN40_RS08465 (WP_176965326.1, 298 aa)
- SNZ2, Pyridoxal 5'-phosphate synthase subunit PdxT (glutamine amidotransferase) (COG0311; EC 4.3.3.6): HWN40_RS08460 (WP_176965325.1, 197 aa)
Not found in this genome: dxs (COG1154), pdxA (COG1995), pdxJ (COG0854), pdxK (COG2240), pdxH (COG0259)

Pathway or system: Pyridoxal phosphate biosynthesis.
